MapMan bin: Lipid metabolism > lipid trafficking > endoplasmic reticulum-plastid lipid transfer
Species: Musa acuminata
Database: MapMan bin assignment (PLAZA 5.0)
Identifier: 5.8.2
Parent bin: Lipid metabolism > lipid trafficking
Child terms with annotated genes: Lipid metabolism > lipid trafficking > endoplasmic reticulum-plastid lipid transfer > phospholipid transverse translocation (29); Lipid metabolism > lipid trafficking > endoplasmic reticulum-plastid lipid transfer > TGD lipid importer complex (4); Lipid metabolism > lipid trafficking > endoplasmic reticulum-plastid lipid transfer > lipid trafficking cofactor (TGD4) (2); Lipid metabolism > lipid trafficking > endoplasmic reticulum-plastid lipid transfer > lipid trafficking cofactor (TGD5) (1); Lipid metabolism > lipid trafficking > endoplasmic reticulum-plastid lipid transfer > long-chain acyl-CoA synthetase (LACS9) (4)

Lipid metabolism > lipid trafficking > endoplasmic reticulum-plastid lipid transfer > phospholipid transverse translocation (29):
Ma01_g13990, Ma02_g13300, Ma02_g21310, Ma03_g09330, Ma03_g32250, Ma04_g35940, Ma04_g38370, Ma04_g38380, Ma04_g38390, Ma05_g07390, Ma05_g30110, Ma06_g02680, Ma06_g10750, Ma06_g21490, Ma06_g33900, Ma06_g33910, Ma07_g01140, Ma07_g09000, Ma07_g13420, Ma07_g17700, Ma07_g17810, Ma08_g22280, Ma08_g32180, Ma09_g04940, Ma09_g17180,
Ma10_g01720, Ma10_g20280, Ma10_g21210, Ma11_g23970

Lipid metabolism > lipid trafficking > endoplasmic reticulum-plastid lipid transfer > TGD lipid importer complex (4):
Ma01_g04320, Ma08_g02660, Ma10_g09320, Ma11_g19420

Lipid metabolism > lipid trafficking > endoplasmic reticulum-plastid lipid transfer > lipid trafficking cofactor (TGD4) (2):
Ma01_g18410, Ma08_g10710

Lipid metabolism > lipid trafficking > endoplasmic reticulum-plastid lipid transfer > lipid trafficking cofactor (TGD5) (1):
Ma07_g27850

Lipid metabolism > lipid trafficking > endoplasmic reticulum-plastid lipid transfer > long-chain acyl-CoA synthetase (LACS9) (4):
Ma01_g06730 Ma02_g10050 Ma08_g30770 Ma11_g10410
